Organism: Ferrimonas lipolytica. Proteins placed by automatic annotation (unreviewed entries).

Member: anhydro-N-acetylmuramic acid kinase (EC 2.7.1.170). Genes: anmK (HER31_12375, A0A6H1UFL8)
  1,6-anhydro-N-acetyl-beta-muramate + ATP + H2O = N-acetyl-D-muramate 6-phosphate + ADP + H(+) [RHEA:24952]

Pathway: 1,6-anhydro-N-acetylmuramate degradation (amino-sugar metabolism) in Ferrimonas lipolytica.
